Protein biosynthesis > aminoacyl-tRNA synthetase activities > glutamate-tRNA ligase
Lupinus albus, MapMan bin assignment (PLAZA 5.0)

Identifier: 17.2.7
Parent bin: Protein biosynthesis > aminoacyl-tRNA synthetase activities

Genes assigned to this bin (4):
- Lalb_Chr12g0210191
- Lalb_Chr02g0147381
- Lalb_Chr07g0194811
- Lalb_Chr21g0309971
